EMBL GEMs Mycobacterium chubuense NBB4: Glycerolipid metabolism
Organism: Mycobacterium chubuense NBB4
3 reactions and 6 genes.
The model file names no subsystems; reactions are grouped by the subsystem or pathway that their identifiers have in BiGG, VMH, KEGG or MetaCyc, so a group may be only a fragment of its pathway.

1. Alcohol dehydrogenase  glycerol  NADP (ALCD19y), EC 1.1.1.72
   D-Glyceraldehyde + H+ + NADPH -> Glycerol + NADP+  (cytosol)
   Genes: WP_014815537.1 or WP_014816531.1

2. Dihydroxyacetone kinase (DHAK), EC 2.7.1.29
   ATP + Dihydroxyacetone -> ADP + Dihydroxyacetone phosphate + H+  (cytosol)
   Genes: WP_014816246.1 or WP_041783069.1

3. D-Glyceraldehyde dehydrogenase (GLYALDDr), EC 1.2.1.3
   D-Glyceraldehyde + H2O + NAD+ -> (R)-Glycerate + 2 H+ + NADH  (cytosol)
   Genes: WP_014813531.1 or WP_014814351.1

Genes: WP_014815537.1, WP_014816531.1, WP_014816246.1, WP_041783069.1, WP_014813531.1, WP_014814351.1